Clusters of the STRING functional association network
Organism: Streptomyces celluloflavus

Mixed, incl. MFS/sugar transport protein, and Peptidyl-lysine acetylation: GCA_000720995_07326, GCA_000720995_07327, GCA_000720995_07328, GCA_000720995_07329, GCA_000720995_07330
Aldehyde dehydrogenase family, and Zinc-binding dehydrogenase: GCA_000720995_00143, GCA_000720995_00496, GCA_000720995_00497, GCA_000720995_00622, GCA_000720995_01418, GCA_000720995_01538, GCA_000720995_01539, GCA_000720995_01540, GCA_000720995_01614, GCA_000720995_01615, GCA_000720995_01683, GCA_000720995_01869, GCA_000720995_02615, GCA_000720995_03028, GCA_000720995_03081, GCA_000720995_03082, GCA_000720995_04067, GCA_000720995_04094, GCA_000720995_04236, GCA_000720995_04334, GCA_000720995_04439, GCA_000720995_04441, GCA_000720995_04497, GCA_000720995_04618, GCA_000720995_04930, GCA_000720995_05410, GCA_000720995_05623, GCA_000720995_05645, GCA_000720995_05805, GCA_000720995_05806, GCA_000720995_05807, GCA_000720995_06116, GCA_000720995_06122, GCA_000720995_06130, GCA_000720995_06133, GCA_000720995_06171, GCA_000720995_06287, GCA_000720995_06411, GCA_000720995_06713, GCA_000720995_06886, GCA_000720995_06887, GCA_000720995_07011, GCA_000720995_07014
Aldehyde dehydrogenase family, and Naphthalene degradation: GCA_000720995_00143, GCA_000720995_00496, GCA_000720995_00497, GCA_000720995_00622, GCA_000720995_01418, GCA_000720995_01614, GCA_000720995_01615, GCA_000720995_01683, GCA_000720995_01869, GCA_000720995_02615, GCA_000720995_03028, GCA_000720995_03081, GCA_000720995_03082, GCA_000720995_04067, GCA_000720995_04094, GCA_000720995_04236, GCA_000720995_04334, GCA_000720995_04439, GCA_000720995_04441, GCA_000720995_04497, GCA_000720995_04618, GCA_000720995_04930, GCA_000720995_05410, GCA_000720995_05623, GCA_000720995_05645, GCA_000720995_05805, GCA_000720995_05806, GCA_000720995_05807, GCA_000720995_06116, GCA_000720995_06122, GCA_000720995_06130, GCA_000720995_06133, GCA_000720995_06171, GCA_000720995_06287, GCA_000720995_06411, GCA_000720995_06713, GCA_000720995_07011, GCA_000720995_07014
Aldehyde dehydrogenase family, and Naphthalene degradation: GCA_000720995_00143, GCA_000720995_01418, GCA_000720995_01614, GCA_000720995_01615, GCA_000720995_01683, GCA_000720995_01869, GCA_000720995_02615, GCA_000720995_03028, GCA_000720995_03081, GCA_000720995_03082, GCA_000720995_04094, GCA_000720995_04334, GCA_000720995_04497, GCA_000720995_04618, GCA_000720995_04930, GCA_000720995_05410, GCA_000720995_05623, GCA_000720995_05645, GCA_000720995_05805, GCA_000720995_05806, GCA_000720995_05807, GCA_000720995_06130, GCA_000720995_06133, GCA_000720995_06171, GCA_000720995_06287, GCA_000720995_06411, GCA_000720995_06713, GCA_000720995_07011
Mixed, incl. Aldehyde dehydrogenase (NAD+) activity, and NAD-binding of NADP-dependent 3-hydroxyisobutyrate dehydrogenase: GCA_000720995_01418, GCA_000720995_01869, GCA_000720995_04094, GCA_000720995_04334, GCA_000720995_04497, GCA_000720995_04930, GCA_000720995_05623, GCA_000720995_05805, GCA_000720995_05806, GCA_000720995_05807, GCA_000720995_06130, GCA_000720995_06133, GCA_000720995_06171, GCA_000720995_06287, GCA_000720995_06411, GCA_000720995_07011
Aldehyde dehydrogenase family, and Deoxyribose-phosphate aldolase activity: GCA_000720995_01418, GCA_000720995_04334, GCA_000720995_05805, GCA_000720995_05806, GCA_000720995_05807, GCA_000720995_06130, GCA_000720995_06171, GCA_000720995_06287
Phosphopantetheine, and MbtH-like protein: GCA_000720995_00127, GCA_000720995_00128, GCA_000720995_00129, GCA_000720995_00130, GCA_000720995_00131, GCA_000720995_00132, GCA_000720995_00266, GCA_000720995_00270, GCA_000720995_00271, GCA_000720995_00274, GCA_000720995_00275, GCA_000720995_00334, GCA_000720995_00339, GCA_000720995_00605, GCA_000720995_00606, GCA_000720995_00607, GCA_000720995_00608, GCA_000720995_00609, GCA_000720995_00610, GCA_000720995_00613, GCA_000720995_00711, GCA_000720995_00951, GCA_000720995_00952, GCA_000720995_00953, GCA_000720995_00954, GCA_000720995_01377, GCA_000720995_01501, GCA_000720995_01502, GCA_000720995_03520, GCA_000720995_03521, GCA_000720995_03522, GCA_000720995_03524, GCA_000720995_04299, GCA_000720995_04498, GCA_000720995_04757, GCA_000720995_04990, GCA_000720995_04991, GCA_000720995_04994, GCA_000720995_04996, GCA_000720995_05784, GCA_000720995_06688, GCA_000720995_06695, GCA_000720995_06968, GCA_000720995_07276, GCA_000720995_07277, GCA_000720995_07287, GCA_000720995_07288, GCA_000720995_07289, GCA_000720995_07290, GCA_000720995_07291, GCA_000720995_07292, GCA_000720995_07293, GCA_000720995_07297, GCA_000720995_07392, GCA_000720995_07393, GCA_000720995_07441
NAD-binding of NADP-dependent 3-hydroxyisobutyrate dehydrogenase, and alpha-Linolenic acid metabolism: GCA_000720995_01869, GCA_000720995_04497, GCA_000720995_05623, GCA_000720995_06411, GCA_000720995_07011
Chloroalkane and chloroalkene degradation, and Zinc-binding dehydrogenase: GCA_000720995_00143, GCA_000720995_01614, GCA_000720995_01615, GCA_000720995_01683, GCA_000720995_02615, GCA_000720995_03028, GCA_000720995_03081, GCA_000720995_03082, GCA_000720995_04618, GCA_000720995_05410, GCA_000720995_05645, GCA_000720995_06713
Naphthalene degradation: GCA_000720995_00143, GCA_000720995_01683, GCA_000720995_02615, GCA_000720995_04618, GCA_000720995_05410, GCA_000720995_06713
Phosphopantetheine, and MbtH-like protein: GCA_000720995_00128, GCA_000720995_00129, GCA_000720995_00131, GCA_000720995_00132, GCA_000720995_00266, GCA_000720995_00270, GCA_000720995_00271, GCA_000720995_00274, GCA_000720995_00275, GCA_000720995_00334, GCA_000720995_00339, GCA_000720995_00605, GCA_000720995_00606, GCA_000720995_00607, GCA_000720995_00608, GCA_000720995_00609, GCA_000720995_00610, GCA_000720995_00613, GCA_000720995_00711, GCA_000720995_00951, GCA_000720995_00952, GCA_000720995_00953, GCA_000720995_00954, GCA_000720995_01377, GCA_000720995_01501, GCA_000720995_01502, GCA_000720995_03520, GCA_000720995_03521, GCA_000720995_03522, GCA_000720995_04299, GCA_000720995_04498, GCA_000720995_04757, GCA_000720995_04990, GCA_000720995_04991, GCA_000720995_04994, GCA_000720995_04996, GCA_000720995_05784, GCA_000720995_06968, GCA_000720995_07276, GCA_000720995_07277, GCA_000720995_07287, GCA_000720995_07288, GCA_000720995_07290, GCA_000720995_07291, GCA_000720995_07292, GCA_000720995_07293, GCA_000720995_07297, GCA_000720995_07392, GCA_000720995_07393, GCA_000720995_07441
Mixed, incl. Gamma-aminobutyric acid metabolic process, and Pyridoxal-dependent decarboxylase conserved domain: GCA_000720995_00496, GCA_000720995_00497, GCA_000720995_00622, GCA_000720995_04067, GCA_000720995_04236, GCA_000720995_07014
Phosphopantetheine, and MbtH-like protein: GCA_000720995_00128, GCA_000720995_00129, GCA_000720995_00131, GCA_000720995_00132, GCA_000720995_00270, GCA_000720995_00274, GCA_000720995_00275, GCA_000720995_00334, GCA_000720995_00339, GCA_000720995_00605, GCA_000720995_00606, GCA_000720995_00607, GCA_000720995_00608, GCA_000720995_00609, GCA_000720995_00610, GCA_000720995_00613, GCA_000720995_00711, GCA_000720995_00951, GCA_000720995_00952, GCA_000720995_00953, GCA_000720995_00954, GCA_000720995_01377, GCA_000720995_01501, GCA_000720995_01502, GCA_000720995_03521, GCA_000720995_03522, GCA_000720995_04299, GCA_000720995_04498, GCA_000720995_04757, GCA_000720995_04990, GCA_000720995_04991, GCA_000720995_04994, GCA_000720995_05784, GCA_000720995_07276, GCA_000720995_07277, GCA_000720995_07287, GCA_000720995_07288, GCA_000720995_07290, GCA_000720995_07291, GCA_000720995_07292, GCA_000720995_07293, GCA_000720995_07297, GCA_000720995_07393, GCA_000720995_07441
Mixed, incl. Glutamine family amino acid biosynthetic process, and Peptide catabolic process: GCA_000720995_00175, GCA_000720995_00188, GCA_000720995_00276, GCA_000720995_00584, GCA_000720995_00911, GCA_000720995_00912, GCA_000720995_01252, GCA_000720995_01253, GCA_000720995_02011, GCA_000720995_02013, GCA_000720995_02618, GCA_000720995_02619, GCA_000720995_02649, GCA_000720995_02913, GCA_000720995_04061, GCA_000720995_04081, GCA_000720995_04260, GCA_000720995_05341, GCA_000720995_05342, GCA_000720995_05343, GCA_000720995_05690, GCA_000720995_05873, GCA_000720995_05874, GCA_000720995_05904, GCA_000720995_05905, GCA_000720995_06275, GCA_000720995_06356, GCA_000720995_07086
Glutamate biosynthetic process, and Proline metabolic process: GCA_000720995_00175, GCA_000720995_00188, GCA_000720995_00276, GCA_000720995_00584, GCA_000720995_01252, GCA_000720995_01253, GCA_000720995_02011, GCA_000720995_02013, GCA_000720995_02618, GCA_000720995_02619, GCA_000720995_02649, GCA_000720995_02913, GCA_000720995_04260, GCA_000720995_06275, GCA_000720995_06356
Glutamate synthase activity, and Glu/Leu/Phe/Val dehydrogenase, dimerisation domain: GCA_000720995_00175, GCA_000720995_00276, GCA_000720995_01252, GCA_000720995_01253, GCA_000720995_02649, GCA_000720995_02913, GCA_000720995_04260
Phosphopantetheine, and Actinobacterium-type cell wall biogenesis: GCA_000720995_00128, GCA_000720995_00129, GCA_000720995_00131, GCA_000720995_00132, GCA_000720995_00270, GCA_000720995_00274, GCA_000720995_00275, GCA_000720995_00334, GCA_000720995_00339, GCA_000720995_00605, GCA_000720995_00606, GCA_000720995_00607, GCA_000720995_00608, GCA_000720995_00609, GCA_000720995_00610, GCA_000720995_00613, GCA_000720995_00711, GCA_000720995_00951, GCA_000720995_00952, GCA_000720995_00953, GCA_000720995_00954, GCA_000720995_01501, GCA_000720995_01502, GCA_000720995_03521, GCA_000720995_03522, GCA_000720995_04299, GCA_000720995_04498, GCA_000720995_04994, GCA_000720995_07276, GCA_000720995_07277, GCA_000720995_07287, GCA_000720995_07288, GCA_000720995_07290, GCA_000720995_07291, GCA_000720995_07292, GCA_000720995_07293, GCA_000720995_07297, GCA_000720995_07393, GCA_000720995_07441
Proline metabolic process: GCA_000720995_02011, GCA_000720995_02013, GCA_000720995_02618, GCA_000720995_02619, GCA_000720995_06356
Mixed, incl. Peptide catabolic process, and Ammonia ligase activity: GCA_000720995_00911, GCA_000720995_00912, GCA_000720995_04061, GCA_000720995_04081, GCA_000720995_05341, GCA_000720995_05342, GCA_000720995_05343, GCA_000720995_05690, GCA_000720995_05873, GCA_000720995_05874, GCA_000720995_05904, GCA_000720995_05905, GCA_000720995_07086
Peptide catabolic process, and Glutamine synthetase, beta-Grasp domain: GCA_000720995_00911, GCA_000720995_00912, GCA_000720995_04061, GCA_000720995_04081, GCA_000720995_05690, GCA_000720995_07086
This enzymatic domain is part of bacterial polyketide synthases and catalyses the first step in the reductive modification of the beta-carbonyl centres in the growing polyketide chain. It uses NADPH to reduce the keto group to a hydroxy group., and Phosphopantetheine binding: GCA_000720995_00129, GCA_000720995_00131, GCA_000720995_00274, GCA_000720995_00334, GCA_000720995_00339, GCA_000720995_00605, GCA_000720995_00607, GCA_000720995_00609, GCA_000720995_00711, GCA_000720995_01501, GCA_000720995_03522, GCA_000720995_04299, GCA_000720995_04498, GCA_000720995_04994, GCA_000720995_07276, GCA_000720995_07277, GCA_000720995_07287, GCA_000720995_07288, GCA_000720995_07290, GCA_000720995_07291, GCA_000720995_07292, GCA_000720995_07293, GCA_000720995_07297, GCA_000720995_07393, GCA_000720995_07441
GlnD PII-uridylyltransferase, and Ammonium transmembrane transport: GCA_000720995_05341, GCA_000720995_05342, GCA_000720995_05343, GCA_000720995_05873, GCA_000720995_05874
Cysteine and methionine metabolism, and Aspartate family amino acid metabolic process: GCA_000720995_00017, GCA_000720995_00049, GCA_000720995_00480, GCA_000720995_00573, GCA_000720995_00815, GCA_000720995_00851, GCA_000720995_01051, GCA_000720995_01147, GCA_000720995_01329, GCA_000720995_01412, GCA_000720995_01527, GCA_000720995_01531, GCA_000720995_01532, GCA_000720995_01721, GCA_000720995_01821, GCA_000720995_01822, GCA_000720995_02058, GCA_000720995_02194, GCA_000720995_02236, GCA_000720995_02238, GCA_000720995_02622, GCA_000720995_02671, GCA_000720995_02796, GCA_000720995_02797, GCA_000720995_02798, GCA_000720995_03454, GCA_000720995_03855, GCA_000720995_03997, GCA_000720995_04213, GCA_000720995_04221, GCA_000720995_04485, GCA_000720995_04683, GCA_000720995_05070, GCA_000720995_05300, GCA_000720995_05424, GCA_000720995_05466, GCA_000720995_05655, GCA_000720995_05656, GCA_000720995_05657, GCA_000720995_05927, GCA_000720995_06348, GCA_000720995_06352, GCA_000720995_06464, GCA_000720995_06567, GCA_000720995_06791, GCA_000720995_06796, GCA_000720995_06911, GCA_000720995_06970, GCA_000720995_07213, GCA_000720995_07254, GCA_000720995_07257, GCA_000720995_07429
Cysteine and methionine metabolism, and Lysine biosynthesis: GCA_000720995_00049, GCA_000720995_00480, GCA_000720995_00573, GCA_000720995_00815, GCA_000720995_00851, GCA_000720995_01051, GCA_000720995_01147, GCA_000720995_01329, GCA_000720995_01412, GCA_000720995_01527, GCA_000720995_01531, GCA_000720995_01532, GCA_000720995_01821, GCA_000720995_01822, GCA_000720995_02058, GCA_000720995_02236, GCA_000720995_02238, GCA_000720995_02622, GCA_000720995_02671, GCA_000720995_02796, GCA_000720995_02797, GCA_000720995_02798, GCA_000720995_03454, GCA_000720995_03855, GCA_000720995_03997, GCA_000720995_04213, GCA_000720995_04221, GCA_000720995_04485, GCA_000720995_04683, GCA_000720995_05300, GCA_000720995_05927, GCA_000720995_06348, GCA_000720995_06352, GCA_000720995_06464, GCA_000720995_06567, GCA_000720995_06791, GCA_000720995_06796, GCA_000720995_06911, GCA_000720995_06970, GCA_000720995_07213, GCA_000720995_07254, GCA_000720995_07257, GCA_000720995_07429
Mixed, incl. Pyridoxal-phosphate dependent enzyme, and L-serine metabolic process: GCA_000720995_00049, GCA_000720995_00480, GCA_000720995_00573, GCA_000720995_00815, GCA_000720995_01051, GCA_000720995_01329, GCA_000720995_01412, GCA_000720995_01527, GCA_000720995_01531, GCA_000720995_01532, GCA_000720995_02236, GCA_000720995_02238, GCA_000720995_02622, GCA_000720995_02671, GCA_000720995_03454, GCA_000720995_03855, GCA_000720995_03997, GCA_000720995_04221, GCA_000720995_04485, GCA_000720995_04683, GCA_000720995_05300, GCA_000720995_06348, GCA_000720995_06352, GCA_000720995_06567, GCA_000720995_06911, GCA_000720995_07213, GCA_000720995_07429
Cysteine biosynthetic process, and Homocysteine S-methyltransferase: GCA_000720995_00049, GCA_000720995_00480, GCA_000720995_00573, GCA_000720995_00815, GCA_000720995_01329, GCA_000720995_01412, GCA_000720995_01527, GCA_000720995_01531, GCA_000720995_01532, GCA_000720995_02238, GCA_000720995_03454, GCA_000720995_03855, GCA_000720995_04221, GCA_000720995_05300, GCA_000720995_06348, GCA_000720995_06567
This enzymatic domain is part of bacterial polyketide synthases and catalyses the first step in the reductive modification of the beta-carbonyl centres in the growing polyketide chain. It uses NADPH to reduce the keto group to a hydroxy group., and N-(5-amino-5-carboxypentanoyl)-L-cysteinyl-D-valine synthase activity: GCA_000720995_00131, GCA_000720995_00274, GCA_000720995_00339, GCA_000720995_00605, GCA_000720995_00607, GCA_000720995_00609, GCA_000720995_01501, GCA_000720995_03522, GCA_000720995_04299, GCA_000720995_04994, GCA_000720995_07276, GCA_000720995_07277, GCA_000720995_07288, GCA_000720995_07290, GCA_000720995_07291, GCA_000720995_07292, GCA_000720995_07293, GCA_000720995_07297, GCA_000720995_07393, GCA_000720995_07441
Cysteine biosynthetic process, and Homocysteine S-methyltransferase: GCA_000720995_00049, GCA_000720995_00573, GCA_000720995_01527, GCA_000720995_01531, GCA_000720995_01532, GCA_000720995_02238, GCA_000720995_03454, GCA_000720995_04221, GCA_000720995_05300, GCA_000720995_06348, GCA_000720995_06567
Cystathionine gamma-lyase activity, and Cysteine synthase activity: GCA_000720995_00573, GCA_000720995_02238, GCA_000720995_03454, GCA_000720995_05300, GCA_000720995_06348
Acyl transferase domain, and N-(5-amino-5-carboxypentanoyl)-L-cysteinyl-D-valine synthase activity: GCA_000720995_00274, GCA_000720995_01501, GCA_000720995_03522, GCA_000720995_04299, GCA_000720995_07276, GCA_000720995_07277, GCA_000720995_07288, GCA_000720995_07290, GCA_000720995_07291, GCA_000720995_07292, GCA_000720995_07293, GCA_000720995_07441
S-methyltransferase activity, and Methionine adenosyltransferase activity: GCA_000720995_00480, GCA_000720995_00815, GCA_000720995_01329, GCA_000720995_01412, GCA_000720995_03855
Ammonia-lyase activity, and L-serine biosynthetic process: GCA_000720995_01051, GCA_000720995_02236, GCA_000720995_02622, GCA_000720995_02671, GCA_000720995_03997, GCA_000720995_04485, GCA_000720995_04683, GCA_000720995_06352, GCA_000720995_06911, GCA_000720995_07213, GCA_000720995_07429
L-serine biosynthetic process, and Gluconeogenesis: GCA_000720995_01051, GCA_000720995_02622, GCA_000720995_02671, GCA_000720995_03997, GCA_000720995_06352, GCA_000720995_06911
L-threonine ammonia-lyase activity, and Threonine synthase activity: GCA_000720995_02236, GCA_000720995_04485, GCA_000720995_04683, GCA_000720995_07213, GCA_000720995_07429
Phosphopantetheine binding, and N-(5-amino-5-carboxypentanoyl)-L-cysteinyl-D-valine synthase activity: GCA_000720995_00274, GCA_000720995_01501, GCA_000720995_03522, GCA_000720995_07290, GCA_000720995_07292, GCA_000720995_07293
Lysine biosynthesis, and Threonine biosynthetic process: GCA_000720995_00851, GCA_000720995_01147, GCA_000720995_01821, GCA_000720995_01822, GCA_000720995_02058, GCA_000720995_02796, GCA_000720995_02797, GCA_000720995_02798, GCA_000720995_04213, GCA_000720995_05927, GCA_000720995_06464, GCA_000720995_06791, GCA_000720995_06796, GCA_000720995_06970, GCA_000720995_07254, GCA_000720995_07257
Threonine biosynthesis, and Monobactam biosynthesis: GCA_000720995_00851, GCA_000720995_01821, GCA_000720995_01822, GCA_000720995_02058, GCA_000720995_02796, GCA_000720995_02797, GCA_000720995_02798, GCA_000720995_05927, GCA_000720995_06791, GCA_000720995_06796, GCA_000720995_06970
Diaminopimelate biosynthesis, and ACT domain: GCA_000720995_01821, GCA_000720995_01822, GCA_000720995_05927, GCA_000720995_06791, GCA_000720995_06796
Threonine biosynthesis: GCA_000720995_02058, GCA_000720995_02796, GCA_000720995_02797, GCA_000720995_02798, GCA_000720995_06970
Mixed, incl. Succinyltransferase activity, and L-kynurenine metabolic process: GCA_000720995_01147, GCA_000720995_04213, GCA_000720995_06464, GCA_000720995_07254, GCA_000720995_07257
